EIF5A hypusination in Aramus guarauna

Class: Protein modification. Proteins placed by automatic annotation (unreviewed entries).

Member: deoxyhypusine monooxygenase (EC 1.14.99.29). Genes: Dohh (ARAGUA_R11912, A0A7L1T0N6)
  [eIF5A protein]-deoxyhypusine + AH2 + O2 = [eIF5A protein]-hypusine + A + H2O [RHEA:14101]
